Regulon: Glyma.20G186500 targets
Species: Glycine max
Database: PlantRegMap
Method: promoter scan with the factor's binding motif, no further support

Genes with the motif in their promoter (477):
Glyma.01G024800, Glyma.01G025700, Glyma.01G031100, Glyma.01G058300, Glyma.01G072300, Glyma.01G087000, Glyma.01G091500, Glyma.01G102800, Glyma.01G104400, Glyma.01G179600, Glyma.01G180800, Glyma.01G185000, Glyma.01G194900, Glyma.01G197900, Glyma.01G225600, Glyma.01G227900, Glyma.01G231400, Glyma.01G231700, Glyma.02G004700, Glyma.02G013500, Glyma.02G036800, Glyma.02G039900, Glyma.02G040300, Glyma.02G043700, Glyma.02G067500,
Glyma.02G116300, Glyma.02G116400, Glyma.02G116900, Glyma.02G117000, Glyma.02G164000, Glyma.02G171400, Glyma.02G176100, Glyma.02G180600, Glyma.02G202500, Glyma.02G232600, Glyma.02G237400, Glyma.02G238700, Glyma.02G248000, Glyma.02G249100, Glyma.02G251500, Glyma.02G252000, Glyma.02G259300, Glyma.02G264500, Glyma.02G278100, Glyma.02G292800, Glyma.02G303000, Glyma.02G310500, Glyma.03G016000, Glyma.03G023300, Glyma.03G030100,
Glyma.03G063700, Glyma.03G098000, Glyma.03G099700, Glyma.03G113800, Glyma.03G114200, Glyma.03G128300, Glyma.03G150700, Glyma.03G169700, Glyma.03G171600, Glyma.03G172100, Glyma.03G178800, Glyma.03G181400, Glyma.03G184900, Glyma.03G189900, Glyma.03G201100, Glyma.03G201200, Glyma.03G201400, Glyma.03G213400, Glyma.03G256200, Glyma.03G257100, Glyma.03G260600, Glyma.03G262100, Glyma.04G026200, Glyma.04G055300, Glyma.04G083500,
Glyma.04G090600, Glyma.04G098200, Glyma.04G124800, Glyma.04G128600, Glyma.04G131900, Glyma.04G134100, Glyma.04G137400, Glyma.04G147600, Glyma.04G153600, Glyma.04G178600, Glyma.04G193200, Glyma.04G198500, Glyma.04G213700, Glyma.04G239900, Glyma.04G248700, Glyma.04G255000, Glyma.05G019000, Glyma.05G020500, Glyma.05G036700, Glyma.05G047200, Glyma.05G056400, Glyma.05G063700, Glyma.05G067600, Glyma.05G089600, Glyma.05G092300,
Glyma.05G095000, Glyma.05G098000, Glyma.05G115800, Glyma.05G121200, Glyma.05G124400, Glyma.05G124900, Glyma.05G178400, Glyma.05G186500, Glyma.05G202200, Glyma.05G211300, Glyma.05G220500, Glyma.05G236800, Glyma.06G003800, Glyma.06G012100, Glyma.06G027800, Glyma.06G040200, Glyma.06G055500, Glyma.06G060700, Glyma.06G066700, Glyma.06G071800, Glyma.06G085000, Glyma.06G093700, Glyma.06G136400, Glyma.06G140100, Glyma.06G152600,
Glyma.06G153300, Glyma.06G175900, Glyma.06G182000, Glyma.06G187700, Glyma.06G211800, Glyma.06G216900, Glyma.06G223200, Glyma.06G235300, Glyma.06G245500, Glyma.06G248700, Glyma.06G263500, Glyma.06G284000, Glyma.06G285900, Glyma.06G289100, Glyma.06G300300, Glyma.06G304200, Glyma.06G309500, Glyma.06G310900, Glyma.06G317100, Glyma.06G322400, Glyma.07G019400, Glyma.07G041100, Glyma.07G061100, Glyma.07G067000, Glyma.07G078700,
Glyma.07G079300, Glyma.07G082300, Glyma.07G084800, Glyma.07G093500, Glyma.07G101800, Glyma.07G112500, Glyma.07G112900, Glyma.07G120700, Glyma.07G121700, Glyma.07G136700, Glyma.07G139700, Glyma.07G151800, Glyma.07G158500, Glyma.07G170200, Glyma.07G175300, Glyma.07G181500, Glyma.07G208600, Glyma.07G209100, Glyma.07G214100, Glyma.07G218500, Glyma.07G242800, Glyma.07G248600, Glyma.07G255100, Glyma.07G255700, Glyma.07G267400,
Glyma.08G052200, Glyma.08G070500, Glyma.08G082600, Glyma.08G102800, Glyma.08G106900, Glyma.08G120000, Glyma.08G122300, Glyma.08G137300, Glyma.08G140900, Glyma.08G141900, Glyma.08G143400, Glyma.08G147700, Glyma.08G149400, Glyma.08G153300, Glyma.08G156800, Glyma.08G175100, Glyma.08G195000, Glyma.08G195100, Glyma.08G207100, Glyma.08G215100, Glyma.08G243700, Glyma.08G250500, Glyma.08G255700, Glyma.08G266700, Glyma.08G291600,
Glyma.08G293100, Glyma.08G296800, Glyma.08G302900, Glyma.08G313000, Glyma.08G321300, Glyma.08G338900, Glyma.08G348100, Glyma.08G350000, Glyma.08G350200, Glyma.09G018900, Glyma.09G027000, Glyma.09G054900, Glyma.09G060700, Glyma.09G062500, Glyma.09G065300, Glyma.09G069800, Glyma.09G099500, Glyma.09G108000, Glyma.09G117100, Glyma.09G121100, Glyma.09G128100, Glyma.09G136200, Glyma.09G138400, Glyma.09G150000, Glyma.09G150700,
Glyma.09G155400, Glyma.09G166000, Glyma.09G197000, Glyma.09G204000, Glyma.09G218900, Glyma.09G246800, Glyma.09G256900, Glyma.09G267000, Glyma.09G285700, Glyma.10G014100, Glyma.10G014200, Glyma.10G036700, Glyma.10G037300, Glyma.10G046200, Glyma.10G068500, Glyma.10G076900, Glyma.10G084200, Glyma.10G091100, Glyma.10G093000, Glyma.10G110700, Glyma.10G136700, Glyma.10G142300, Glyma.10G145300, Glyma.10G147900, Glyma.10G166600,
Glyma.10G182200, Glyma.10G193100, Glyma.10G217200, Glyma.10G225100, Glyma.10G225200, Glyma.10G229200, Glyma.10G233700, Glyma.10G237000, Glyma.10G256200, Glyma.10G268800, Glyma.10G276100, Glyma.10G283800, Glyma.10G293500, Glyma.10G295600, Glyma.10G295700, Glyma.10G296100, Glyma.11G015100, Glyma.11G021500, Glyma.11G046300, Glyma.11G057200, Glyma.11G057300, Glyma.11G094100, Glyma.11G104700, Glyma.11G123300, Glyma.11G127700,
Glyma.11G152300, Glyma.11G169100, Glyma.11G179700, Glyma.11G188300, Glyma.11G195900, Glyma.11G204300, Glyma.11G224300, Glyma.11G246200, Glyma.12G004100, Glyma.12G018600, Glyma.12G025800, Glyma.12G025900, Glyma.12G066800, Glyma.12G086100, Glyma.12G119900, Glyma.12G122100, Glyma.12G124800, Glyma.12G140700, Glyma.12G162000, Glyma.12G167900, Glyma.12G185900, Glyma.12G189800, Glyma.12G198300, Glyma.12G199900, Glyma.12G229400,
Glyma.13G032800, Glyma.13G033100, Glyma.13G033300, Glyma.13G044800, Glyma.13G057600, Glyma.13G058200, Glyma.13G094300, Glyma.13G102500, Glyma.13G132000, Glyma.13G141600, Glyma.13G146800, Glyma.13G169900, Glyma.13G183400, Glyma.13G201800, Glyma.13G222800, Glyma.13G232000, Glyma.13G238900, Glyma.13G250200, Glyma.13G262300, Glyma.13G270400, Glyma.13G273900, Glyma.13G276500, Glyma.13G294900, Glyma.13G326800, Glyma.13G331700,
Glyma.14G010900, Glyma.14G021800, Glyma.14G026200, Glyma.14G037700, Glyma.14G050500, Glyma.14G055900, Glyma.14G065300, Glyma.14G067300, Glyma.14G068400, Glyma.14G094400, Glyma.14G103100, Glyma.14G104600, Glyma.14G113500, Glyma.14G120700, Glyma.14G135700, Glyma.14G147400, Glyma.14G150400, Glyma.14G154800, Glyma.14G181100, Glyma.14G207600, Glyma.15G013300, Glyma.15G020200, Glyma.15G028900, Glyma.15G042000, Glyma.15G063400,
Glyma.15G073200, Glyma.15G097100, Glyma.15G132800, Glyma.15G133000, Glyma.15G152300, Glyma.15G152500, Glyma.15G162200, Glyma.15G177800, Glyma.15G230000, Glyma.15G233600, Glyma.15G276600, Glyma.16G039400, Glyma.16G041600, Glyma.16G048300, Glyma.16G059300, Glyma.16G061600, Glyma.16G062700, Glyma.16G066100, Glyma.16G069700, Glyma.16G070100, Glyma.16G100700, Glyma.16G103200, Glyma.16G112500, Glyma.16G125300, Glyma.16G149500,
Glyma.16G167500, Glyma.16G172900, Glyma.16G182700, Glyma.16G183300, Glyma.16G183600, Glyma.16G184700, Glyma.16G185100, Glyma.16G186200, Glyma.16G186600, Glyma.16G187400, Glyma.16G188000, Glyma.16G190200, Glyma.16G191800, Glyma.16G192300, Glyma.16G193700, Glyma.17G015100, Glyma.17G017300, Glyma.17G020700, Glyma.17G031200, Glyma.17G041700, Glyma.17G042100, Glyma.17G045700, Glyma.17G050600, Glyma.17G078900, Glyma.17G103000,
Glyma.17G109300, Glyma.17G125600, Glyma.17G131700, Glyma.17G143700, Glyma.17G168600, Glyma.17G199900, Glyma.18G015400, Glyma.18G017200, Glyma.18G023800, Glyma.18G051300, Glyma.18G060100, Glyma.18G064300, Glyma.18G086000, Glyma.18G086100, Glyma.18G099000, Glyma.18G118200, Glyma.18G146800, Glyma.18G159300, Glyma.18G160900, Glyma.18G161000, Glyma.18G173800, Glyma.18G191300, Glyma.18G196900, Glyma.18G211600, Glyma.18G250800,
Glyma.18G261800, Glyma.18G262100, Glyma.18G288700, Glyma.18G292700, Glyma.18G298500, Glyma.18G301000, Glyma.19G028600, Glyma.19G063500, Glyma.19G070700, Glyma.19G088200, Glyma.19G091900, Glyma.19G101300, Glyma.19G102200, Glyma.19G126500, Glyma.19G128300, Glyma.19G129500, Glyma.19G137500, Glyma.19G166300, Glyma.19G175000, Glyma.19G179500, Glyma.19G185400, Glyma.19G197900, Glyma.19G198700, Glyma.19G210200, Glyma.19G229100,
Glyma.19G233400, Glyma.19G234100, Glyma.19G254800, Glyma.20G009400, Glyma.20G014300, Glyma.20G026900, Glyma.20G032400, Glyma.20G046500, Glyma.20G049700, Glyma.20G067500, Glyma.20G091000, Glyma.20G105900, Glyma.20G135600, Glyma.20G157300, Glyma.20G158400, Glyma.20G159800, Glyma.20G166800, Glyma.20G171600, Glyma.20G181800, Glyma.20G200800, Glyma.20G222600, Glyma.20G243500, Glyma.20G250100, Glyma.U022800, Glyma.U031800,
Glyma.U040900, Glyma.U041400
